Siroheme biosynthesis in Neiella litorisoli

Class: Porphyrin-containing compound metabolism. Proteins placed by automatic annotation (unreviewed entries).

Other members. Genes: cobA (IC617_13760, A0A8J6QUW8), cobA (IC617_11665, A0A8J6QV77)
